Selenocompound metabolism - Monoglobus pectinilyticus
KEGG pathway mpec00450
Organism: Monoglobus pectinilyticus (Prokaryotes > Bacteria > Clostridia > Monoglobus)
Derived from the reference map by orthology, which does not show that the pathway is active here.
Only part of this genome's gene assignments is listed here.
Class: Metabolism > Metabolism of other amino acids

[Reactions]
  Selenohomocysteine => L-Selenomethionine. Selenohomocysteine + 5-Methyltetrahydropteroyltri-L-glutamate <=> L-Selenomethionine + Tetrahydropteroyltri-L-glutamate (R09365, EC 2.1.1.13). Catalysed by 5-methyltetrahydrofolate--homocysteine methyltransferase: B9O19_00245.
  L-Selenomethionine => Selenomethionyl-tRNA(Met). ATP + L-Selenomethionine + tRNA(Met) <=> AMP + Diphosphate + Selenomethionyl-tRNA(Met) (R04773, EC 6.1.1.10). Catalysed by methionyl-tRNA synthetase: B9O19_01347, B9O19_01623.
  Selenite => Hydrogen selenide. Hydrogen selenide + 3 NADP+ + 3 H2O <=> Selenite + 3 NADPH + 5 H+ (R03596, EC 1.8.1.9). Catalysed by thioredoxin reductase (NADPH): B9O19_00379, B9O19_00971.
  Methylselenic acid => Methaneselenol. 2 NADPH + 2 H+ + Methylselenic acid <=> 2 NADP+ + 2 H2O + Methaneselenol (R09372, EC 1.8.1.9). Catalysed by thioredoxin reductase (NADPH): B9O19_00379, B9O19_00971.
